AMP biosynthesis via salvage pathway in Flavobacterium croceum DSM 17960

Class: Purine metabolism. Proteins placed by automatic annotation (unreviewed entries).

Sub-pathway: AMP from ADP
Step 1 of 1: adenylate kinase (EC 2.7.4.3). Genes: adk (Q361_104154, A0A2S4N9R4)
  AMP + ATP = 2 ADP [RHEA:12973]

Sub-pathway: AMP from adenine
Step 1 of 1: adenine phosphoribosyltransferase (EC 2.4.2.7). Genes: apt (Q361_1146, A0A2S4N5R8)
  AMP + diphosphate = 5-phospho-alpha-D-ribose 1-diphosphate + adenine [RHEA:16609]
